UMP biosynthesis via de novo pathway in Streptomyces olivoverticillatus

Class: Pyrimidine metabolism. Proteins placed by automatic annotation (unreviewed entries).

Sub-pathway: (S)-dihydroorotate from bicarbonate
Step 1 of 3: carbamoyl-phosphate synthase (glutamine-hydrolyzing) (EC 6.3.5.5); glutaminase (EC 3.5.1.2). Genes: carA (FHS39_004226, A0A7W7PMB2)
  hydrogencarbonate + L-glutamine + 2 ATP + H2O = carbamoyl phosphate + L-glutamate + 2 ADP + phosphate + 2 H(+) [RHEA:18633]
  L-glutamine + H2O = L-glutamate + NH4(+) [RHEA:15889]
Step 1 of 3: carbamoyl-phosphate synthase (glutamine-hydrolyzing) (EC 6.3.5.5); carbamoyl-phosphate synthase (ammonia) (EC 6.3.4.16). Genes: carB (FHS39_004227, A0A7W7PNU1)
  hydrogencarbonate + L-glutamine + 2 ATP + H2O = carbamoyl phosphate + L-glutamate + 2 ADP + phosphate + 2 H(+) [RHEA:18633]
  hydrogencarbonate + NH4(+) + 2 ATP = carbamoyl phosphate + 2 ADP + phosphate + 2 H(+) [RHEA:18029]
Step 2 of 3: aspartate carbamoyltransferase (EC 2.1.3.2). Genes: pyrB (FHS39_004223, A0A7W7LSZ2)
  carbamoyl phosphate + L-aspartate = N-carbamoyl-L-aspartate + phosphate + H(+) [RHEA:20013]
Step 3 of 3: dihydroorotase (EC 3.5.2.3). Genes: pyrC (FHS39_004224, A0A7W7PMC2)
  (S)-dihydroorotate + H2O = N-carbamoyl-L-aspartate + H(+) [RHEA:24296]

Sub-pathway: orotate from (S)-dihydroorotate (quinone route)
Step 1 of 1: dihydroorotate dehydrogenase (quinone) (EC 1.3.5.2). Genes: pyrD (FHS39_004228, A0A7W7PLC4)
  (S)-dihydroorotate + a quinone = orotate + a quinol [RHEA:30187]

Sub-pathway: UMP from orotate
Step 1 of 2: orotate phosphoribosyltransferase (EC 2.4.2.10). Genes: pyrE (FHS39_002939, A0A7W7LP90)
  orotidine 5'-phosphate + diphosphate = orotate + 5-phospho-alpha-D-ribose 1-diphosphate [RHEA:10380]
Step 2 of 2: orotidine-5'-phosphate decarboxylase (EC 4.1.1.23). Genes: pyrF (FHS39_004229, A0A7W7LSD6)
  orotidine 5'-phosphate + H(+) = UMP + CO2 [RHEA:11596]
